Alternate Carbon Metabolism in Escherichia vulneris NBRC 102420
Subsystem of EMBL GEMs Escherichia vulneris NBRC 102420, a genome-scale metabolic model of Escherichia vulneris NBRC 102420. It holds 130 reactions and 116 genes.
The model file names no subsystems; reactions are grouped by the subsystem or pathway that their identifiers have in BiGG, VMH, KEGG or MetaCyc, so a group may be only a fragment of its pathway.

1. 2-dehydro-D-gluconate reductase (NADH) (2DGLCNRx)
   H+ + NADH + 2-Dehydro-D-gluconate → D-Gluconate + NAD+  (cytosol)
   Genes: FN633_RS04140 [WP_042393454_1] or WP_042394006.1

2. 5-dehydro-D-gluconate reductase (5DGLCNR), EC 1.1.1.69
   5-Dehydro-D-gluconate + H+ + NADPH ⇌ D-Gluconate + NADP+  (cytosol)
   Genes: WP_042388744.1

3. Gluconokinase (GNK), EC 2.7.1.12
   ATP + D-Gluconate → 6-Phospho-D-gluconate + ADP + H+  (cytosol)
   Genes: WP_042393176.1

4. 2-dehydro-D-gluconate reductase (NADPH) (2DGLCNRy), EC 1.1.1.215
   H+ + NADPH + 2-Dehydro-D-gluconate → D-Gluconate + NADP+  (cytosol)
   Genes: FN633_RS04140 [WP_042393454_1] or WP_042394006.1

5. 2hh24dd hydratase (2HH24DDH1)
   H2O + 2-Hydroxyhepta-2-4-dienedioate → 2,4-Dihydroxyhept-2-enedioate  (cytosol)
   Genes: WP_052512327.1

6. 2,4-dihydroxyhept-2-ene-1,7-dioic acid aldolase (DHEDAA), EC 4.1.2.52
   2,4-Dihydroxyhept-2-enedioate → Pyruvate + Succinic semialdehyde  (cytosol)

7. 2-dehydro-3-deoxy-6-phosphogalactonate aldolase (DDPGALA), EC 4.1.2.55
   2-Dehydro-3-deoxy-D-galactonate 6-phosphate ⇌ Glyceraldehyde 3-phosphate + Pyruvate  (cytosol)
   Genes: WP_042393457.1

8. Tagatose-bisphosphate aldolase (TGBPA), EC 4.1.2.40
   D-Tagatose 1,6-biphosphate ⇌ Dihydroxyacetone phosphate + Glyceraldehyde 3-phosphate  (cytosol)

9. Glycerol-3-phosphate dehydrogenase (NADP) (G3PD2), EC 1.1.1.94
   Glycerol 3-phosphate + NADP+ ⇌ Dihydroxyacetone phosphate + H+ + NADPH  (cytosol)
   Genes: WP_042393298.1

10. Rhamnulose-1-phosphate aldolase (RMPA), EC 4.1.2.19
   L-Rhamnulose 1-phosphate ⇌ Dihydroxyacetone phosphate + L-Lactaldehyde  (cytosol)
   Genes: WP_042394530.1

11. Lactaldehyde dehydrogenase (LCADi), EC 1.2.1.22
   H2O + L-Lactaldehyde + NAD+ → 2 H+ + L-Lactate + NADH  (cytosol)
   Genes: WP_042390838.1 or WP_042393954.1 or WP_042394408.1

12. Lacaldehyde reductase (S-propane-1,2-diol forming) (LCARS), EC 1.1.1.77
   H+ + L-Lactaldehyde + NADH ⇌ (S)-Propane-1,2-diol + NAD+  (cytosol)
   Genes: WP_042390352.1

13. Methylisocitrate lyase (MCITL2), EC 4.1.3.30
   Methylisocitrate ⇌ Pyruvate + Succinate  (cytosol)
   Genes: WP_042393359.1

14. Arabinose-5-phosphate isomerase (A5PISO), EC 5.3.1.13
   D-Ribulose 5-phosphate ⇌ D-Arabinose 5-phosphate  (cytosol)
   Genes: WP_042389013.1 or WP_042390079.1

15. Alpha-amylase (AAMYL)
   1,4-alpha-D-glucan → Maltohexaose  (cytosol)
   Genes: WP_042391425.1

16. Amylomaltase (maltohexaose) (AMALT4), EC 2.4.1.25
   Maltose + Maltohexaose → D-Glucose + Maltoheptaose  (cytosol)
   Genes: WP_042393148.1

17. Xylose isomerase (XYLI2), EC 5.3.1.5
   D-Glucose ⇌ D-Fructose  (cytosol)
   Genes: WP_072015289.1

18. Hexokinase (D-fructose:ATP) (HEX7), EC 2.7.1.4
   ATP + D-Fructose → ADP + D-Fructose 6-phosphate + H+  (cytosol)
   Genes: WP_042388786.1 or WP_042390865.1 or WP_072015236.1

19. D-fructose 6-phosphate phosphatase (F6PP)
   D-Fructose 6-phosphate + H2O → D-Fructose + Phosphate  (cytosol)
   Genes: WP_042395451.1

20. Mannitol-1-phosphate 5-dehydrogenase (M1PD), EC 1.1.1.17
   D-Mannitol 1-phosphate + NAD+ ⇌ D-Fructose 6-phosphate + H+ + NADH  (cytosol)
   Genes: WP_077776553.1

21. Mannose-6-phosphate isomerase (MAN6PI), EC 5.3.1.8
   D-Mannose 6-phosphate ⇌ D-Fructose 6-phosphate  (cytosol)
   Genes: WP_042393696.1

22. Maltodextrin glucosidase (maltoheptaose) (MLTG5), EC 3.2.1.20
   H2O + Maltoheptaose → D-Glucose + Maltohexaose  (cytosol)
   Genes: WP_042388011.1 or WP_042391565.1

23. Maltodextrin glucosidase (maltohexaose) (MLTG4), EC 3.2.1.20
   H2O + Maltohexaose → D-Glucose + Maltopentaose  (cytosol)
   Genes: WP_042388011.1 or WP_042391565.1

24. Amylomaltase (maltopentaose) (AMALT3), EC 2.4.1.25
   Maltose + Maltopentaose → D-Glucose + Maltohexaose  (cytosol)
   Genes: WP_042393148.1

25. Maltodextrin phosphorylase (maltohexaose) (MLTP2), EC 2.4.1.1
   Maltohexaose + Phosphate ⇌ D-Glucose 1-phosphate + Maltopentaose  (cytosol)
   Genes: WP_042393150.1

26. Maltodextrin phosphorylase (maltopentaose) (MLTP1), EC 2.4.1.1
   Maltopentaose + Phosphate ⇌ D-Glucose 1-phosphate + Maltotetraose  (cytosol)
   Genes: WP_042393150.1

27. Maltodextrin phosphorylase (maltoheptaose) (MLTP3), EC 2.4.1.1
   Maltoheptaose + Phosphate ⇌ D-Glucose 1-phosphate + Maltohexaose  (cytosol)
   Genes: WP_042393150.1

28. Phosphoglucomutase (PGMT), EC 5.4.2.5
   D-Glucose 1-phosphate ⇌ D-Glucose 6-phosphate  (cytosol)
   Genes: WP_042388573.1 or WP_042392104.1 or WP_042393486.1

29. Alpha,alpha-trehalose-phosphate synthase (UDP-forming) (TRE6PS), EC 2.4.1.15
   D-Glucose 6-phosphate + UDPglucose → H+ + Alpha,alpha'-Trehalose 6-phosphate + UDP  (cytosol)
   Genes: WP_042391397.1

30. Trehalose-6-phosphate hydrolase (TRE6PH), EC 3.2.1.93
   H2O + Alpha,alpha'-Trehalose 6-phosphate → D-Glucose 6-phosphate + D-Glucose  (cytosol)
   Genes: WP_042390790.1

31. Trehalose-phosphatase (TRE6PP), EC 3.1.3.12
   H2O + Alpha,alpha'-Trehalose 6-phosphate → Phosphate + Trehalose  (cytosol)
   Genes: WP_042391397.1 or WP_042391465.1

32. Alpha,alpha-trehalase (TREH), EC 3.2.1.28
   H2O + Trehalose → 2 D-Glucose  (cytosol)
   Genes: WP_042394125.1

33. UDPglucose--hexose-1-phosphate uridylyltransferase (UGLT), EC 2.7.7.12
   Alpha-D-Galactose 1-phosphate + UDPglucose ⇌ D-Glucose 1-phosphate + UDPgalactose  (cytosol)
   Genes: WP_042392198.1

34. UDPglucose 4-epimerase (UDPG4E), EC 5.1.3.2
   UDPglucose ⇌ UDPgalactose  (cytosol)
   Genes: WP_042389542.1 or WP_042392200.1

35. Amylomaltase (maltotetraose) (AMALT2), EC 2.4.1.25
   Maltose + Maltotetraose → D-Glucose + Maltopentaose  (cytosol)
   Genes: WP_042393148.1

36. Maltodextrin glucosidase (maltopentaose) (MLTG3), EC 3.2.1.74
   H2O + Maltopentaose → D-Glucose + Maltotetraose  (cytosol)
   Genes: WP_042388011.1 or WP_042391565.1

37. Maltodextrin glucosidase (maltotetraose) (MLTG2)
   H2O + Maltotetraose → D-Glucose + Maltotriose  (cytosol)
   Genes: WP_042388011.1 or WP_042391565.1

38. Amylomaltase (maltotriose) (AMALT1), EC 2.4.1.25
   Maltose + Maltotriose → D-Glucose + Maltotetraose  (cytosol)
   Genes: WP_042393148.1

39. Maltodextrin glucosidase (maltotriose) (MLTG1), EC 3.2.1.20
   H2O + Maltotriose → D-Glucose + Maltose  (cytosol)
   Genes: WP_042388011.1 or WP_042391565.1

40. Alpha-amylase (periplasm) (AAMYLpp)
   1,4-alpha-D-glucan → Maltohexaose  (periplasm)
   Genes: WP_042393966.1

41. Arbutin 6-phosphate glucohydrolase (AB6PGH), EC 3.2.1.86
   Arbutin 6-phosphate + H2O → D-Glucose 6-phosphate + Hydroquinone  (cytosol)
   Genes: WP_042388039.1

42. N-acetylmuramate 6-phosphate hydrolase (ACM6PH), EC 4.2.1.126
   N-acetylmuramate 6-phosphate + H2O → N-Acetyl-D-glucosamine 6-phosphate + D-Lactate  (cytosol)
   Genes: WP_042388984.1

43. N-acetylglucosamine-6-phosphate deacetylase (AGDC), EC 3.5.1.25
   N-Acetyl-D-glucosamine 6-phosphate + H2O → Acetate + D-Glucosamine 6-phosphate  (cytosol)
   Genes: WP_042392067.1

44. Glucosamine-6-phosphate deaminase (G6PDA), EC 3.5.99.6
   D-Glucosamine 6-phosphate + H2O → D-Fructose 6-phosphate + Ammonium  (cytosol)
   Genes: WP_042392070.1

45. N-acetylmannosamine 6-phosphate epimerase (AMANAPEr), EC 5.1.3.9
   N-Acetyl-D-mannosamine 6-phosphate ⇌ N-Acetyl-D-glucosamine 6-phosphate  (cytosol)

46. Alcohol dehydrogenase (glycerol) (ALCD19), EC 1.1.1.72
   D-Glyceraldehyde + H+ + NADH ⇌ Glycerol + NAD+  (cytosol)
   Genes: FN633_RS10625 [WP_042390891_1] or WP_042394516.1

47. Glycerol dehydrogenase (GLYCDx), EC 1.1.1.6
   Glycerol + NAD+ → Dihydroxyacetone + H+ + NADH  (cytosol)
   Genes: WP_042391981.1

48. Glycerol kinase (GLYK), EC 2.7.1.30
   ATP + Glycerol → ADP + Glycerol 3-phosphate + H+  (cytosol)
   Genes: WP_042392088.1 or glpK [WP_042394594_1]

49. Glycerol-3-phosphatase (G3PT), EC 3.1.3.21
   Glycerol 3-phosphate + H2O → Glycerol + Phosphate  (cytosol)
   Genes: WP_042395451.1

50. Alcohol dehydrogenase (butanol) (ALCD4), EC 1.1.1, 1.1.1.-
   NAD+ + Butanol ⇌ Butanal + H+ + NADH  (cytosol)
   Genes: WP_042394516.1

51. Aldehyde dehydrogenase (propanal, NADP) (ALDD3y)
   H2O + NADP+ + Propanal → 2 H+ + NADPH + Propionate (n-C3:0)  (cytosol)
   Genes: WP_042393954.1

52. Acetate-CoA ligase (ADP-forming) (ACCOAL), EC 6.2.1.13
   ATP + CoA + Propionate (n-C3:0) → ADP + Phosphate + Propanoyl-CoA  (cytosol)
   Genes: WP_042388793.1

53. 2-methylcitrate synthase (MCITS), EC 2.3.3.5
   H2O + Oxaloacetate + Propanoyl-CoA → 2-Methylcitrate + CoA + H+  (cytosol)

54. 2-methylcitrate dehydratase (MCITD), EC 4.2.1.79
   2-Methylcitrate → Cis-2-Methylaconitate + H2O  (cytosol)

55. 2-methylisocitrate dehydratase (MICITDr), EC 4.2.1.99
   Cis-2-Methylaconitate + H2O ⇌ Methylisocitrate  (cytosol)
   Genes: WP_042394304.1 or WP_072015206.1

56. Phosphate acetyltransferase (PTA2), EC 2.3.1.8
   Phosphate + Propanoyl-CoA → CoA + Propanoyl phosphate  (cytosol)
   Genes: pta [WP_042389555_1]

57. Propionate kinase (PPAKr), EC 2.7.2.15
   ADP + Propanoyl phosphate ⇌ ATP + Propionate (n-C3:0)  (cytosol)
   Genes: WP_042391465.1

58. Altronate hydrolase (ALTRH), EC 4.2.1.7
   D-Altronate → 2-Dehydro-3-deoxy-D-gluconate + H2O  (cytosol)
   Genes: WP_042390231.1

59. 2-dehydro-3-deoxygluconokinase (DDGLK), EC 2.7.1.45
   2-Dehydro-3-deoxy-D-gluconate + ATP → 2-Dehydro-3-deoxy-D-gluconate 6-phosphate + ADP + H+  (cytosol)
   Genes: WP_042388786.1 or WP_042394011.1 or WP_042394097.1

60. L-fucose isomerase (ARABDI), EC 5.3.1.3
   D Arabinose ⇌ D-Ribulose  (cytosol)
   Genes: WP_042387812.1

61. L-arabinose isomerase (ARAI), EC 5.3.1.4
   L-Arabinose ⇌ L-Ribulose  (cytosol)
   Genes: araA [WP_042390405_1]

62. L-ribulokinase (L-ribulose) (RBK_L1), EC 2.7.1.16
   ATP + L-Ribulose → ADP + H+ + L-Ribulose 5-phosphate  (cytosol)
   Genes: WP_042390408.1

63. L-ribulose-phosphate 4-epimerase (RBP4E), EC 5.1.3.4
   L-Ribulose 5-phosphate ⇌ D-Xylulose 5-phosphate  (cytosol)
   Genes: WP_042388487.1 or WP_042390404.1

64. Arginine deiminase (ARGDr), EC 3.5.3.6
   L-Arginine + H2O → L-Citrulline + Ammonium  (cytosol)
   Genes: WP_042388379.1

65. L-ascorbate 6-phosphate lactonase (ASCBPL), EC 3.1.1.-
   L-ascorbate-6-phosphate + H2O → 3-keto-L-gulonate-6-phosphate + H+  (cytosol)
   Genes: WP_042388502.1

66. 3-keto-L-gulonate 6-phosphate decarboxylase (KG6PDC), EC 4.1.1.85
   3-keto-L-gulonate-6-phosphate + H+ → CO2 + L-Xylulose 5-phosphate  (cytosol)
   Genes: WP_042388493.1

67. L-xylulose 5-phosphate 3-epimerase (X5PL3E), EC 5.1.3.22
   L-Xylulose 5-phosphate → L-Ribulose 5-phosphate  (cytosol)
   Genes: WP_042388487.1 or WP_042388491.1

68. 3,5-cyclic-nucleotide phosphodiesterase (CDGUNPD)
   H2O + Cyclic diguanosine monophosphate → H+ + 5-Phosphoguanylyl(3->5)guanosine  (cytosol)
   Genes: WP_042389117.1 or WP_042389740.1 or WP_042389977.1 or WP_042392108.1 or glnG [WP_042394458_1] or WP_077776555.1

69. Diacetylchitobiose-6-phosphate hydrolase (DC6PH)
   Diacetylchitobiose-6-phosphate + H2O → N-Acetyl-D-glucosamine + N-Acetyl-D-glucosamine 6-phosphate  (cytosol)

70. D(-)-tartrate dehydratase (DTARTD), EC 4.2.1.81
   D-tartrate → H2O + Oxaloacetate  (cytosol)
   Genes: WP_042387843.1 or WP_042393694.1

71. Fatty acid oxidation (Butanoyl-CoA ) (FAO4)
   Butanoyl-CoA + FAD + H2O + NAD+ → Acetoacetyl-CoA + FADH2 + H+ + NADH  (cytosol)
   Genes: WP_042395899.1 and WP_042396143.1

72. Beta-fructofuranosidase (FFSD), EC 3.2.1.26
   H2O + Sucrose 6-phosphate → D-Fructose + D-Glucose 6-phosphate  (cytosol)
   Genes: WP_042390861.1

73. Fructose-1-phosphate kinase (FRUK), EC 2.7.1.56
   ATP + D-Fructose 1-phosphate → ADP + D-Fructose 1,6-bisphosphate + H+  (cytosol)
   Genes: fruK [WP_042389694_1]

74. Glycerol-2-phosphate phosphatase (G2PP), EC 3.1.3.19
   Glycerol 2-phosphate + H2O → Glycerol + Phosphate  (cytosol)
   Genes: WP_042389033.1

75. Glycerol 2-phosphate phosphatase (periplasmic) (G2PPpp), EC 3.1.3.19
   Glycerol 2-phosphate + H2O → Glycerol + Phosphate  (periplasm)
   Genes: WP_042388960.1

76. Galactarate dehydratase (GALCTD), EC 4.2.1.42
   D-Galactarate → 5-Dehydro-4-deoxy-D-glucarate + H2O  (cytosol)
   Genes: garD [WP_042390197_1]

77. 5-dehydro-4-deoxyglucarate aldolase (GLCRAL), EC 4.1.2.20
   5-Dehydro-4-deoxy-D-glucarate → 2-Hydroxy-3-oxopropanoate + Pyruvate  (cytosol)
   Genes: garL [WP_042390201_1]

78. Tartronate semialdehyde reductase (TRSARr), EC 1.1.1.60
   2-Hydroxy-3-oxopropanoate + H+ + NADH ⇌ (R)-Glycerate + NAD+  (cytosol)
   Genes: WP_042390203.1

79. L-galactonate oxidoreductase (GALCTLO), EC 1.1.1.
   L-Galactonate + NAD+ → H+ + NADH + D-Tagaturonate  (cytosol)

80. Glucuronate isomerase (D-galacturonate) (GUI2), EC 5.3.1.12
   D-Galacturonate ⇌ D-Tagaturonate  (cytosol)
   Genes: uxaC [WP_042390229_1] or WP_042393598.1

81. Tagaturonate reductase (TAGURr), EC 1.1.1.58
   D-Altronate + NAD+ ⇌ H+ + NADH + D-Tagaturonate  (cytosol)
   Genes: FN633_RS01405 [WP_042395125_1]

82. Galactonate dehydratase (GALCTND), EC 4.2.1.6
   D-Galactonate → 2-Dehydro-3-deoxy-D-galactonate + H2O  (cytosol)
   Genes: WP_042393456.1 or WP_042393457.1

83. 2-dehydro-3-deoxygalactonokinase (DDGALK), EC 2.7.1.58
   2-Dehydro-3-deoxy-D-galactonate + ATP → 2-Dehydro-3-deoxy-D-galactonate 6-phosphate + ADP + H+  (cytosol)
   Genes: WP_042393458.1

84. Aldose-1-epimerase (GALM2pp), EC 5.1.3.3
   Beta D-Galactose → D-Galactose  (periplasm)
   Genes: WP_042392186.1 or WP_042392193.1

85. A-galactosidase (melibiose) (GALS3), EC 3.2.1.22
   H2O + Melibiose → D-Galactose + D-Glucose  (cytosol)
   Genes: WP_042388011.1 or WP_042391565.1 or WP_042394506.1

86. Galactokinase (GALKr), EC 2.7.1.6
   ATP + D-Galactose ⇌ ADP + Alpha-D-Galactose 1-phosphate + H+  (cytosol)
   Genes: WP_042389861.1 or WP_042392196.1

87. Glucarate dehydratase (GLCRD), EC 4.2.1.40
   D-Glucarate → 5-Dehydro-4-deoxy-D-glucarate + H2O  (cytosol)
   Genes: WP_042387863.1 or WP_042387865.1

88. Galactitol-1-phosphate dehydrogenase (GLTPD), EC 1.1.1.251, 1.1.1.
   Galactitol 1-phosphate + NAD+ ⇌ H+ + NADH + D-Tagatose 6-phosphate  (cytosol)

89. Phosphofructokinase (PFK_2), EC 2.7.1.56
   ATP + D-Tagatose 6-phosphate → ADP + H+ + D-Tagatose 1,6-biphosphate  (cytosol)
   Genes: fruK [WP_042389694_1] or pfkA [WP_042394569_1] or WP_042394832.1

90. Glucuronate isomerase (D-glucuronate) (GUI1), EC 5.3.1.12
   D-Glucuronate ⇌ D-Fructuronate  (cytosol)
   Genes: uxaC [WP_042390229_1] or WP_042393598.1

91. Mannonate oxidoreductase (MANAO), EC 1.1.1.57
   D-Mannonate + NAD+ ⇌ D-Fructuronate + H+ + NADH  (cytosol)
   Genes: WP_042389683.1 or WP_042393592.1

92. Hydroxypyruvate reductase (NADPH) (HPYRRy), EC 1.1.1.81
   H+ + Hydroxypyruvate + NADPH → (R)-Glycerate + NADP+  (cytosol)
   Genes: WP_042392647.1 or FN633_RS04140 [WP_042393454_1] or WP_042394006.1

93. Acetyl-CoA:hexanoate-CoA transferase (HXCT), EC 2.8.3.8
   Acetyl-CoA + Hexanoate (n-C6:0) → Acetate + Hexanoyl-CoA (n-C6:0CoA)  (cytosol)

94. Ketoinositol reductase (INOSR)
   Myo-Inositol + NADP+ ⇌ H+ + NADPH + 2-Inosose  (cytosol)
   Genes: WP_042388802.1

95. B-galactosidase (LACZ), EC 3.2.1.23
   H2O + Lactose → D-Galactose + D-Glucose  (cytosol)
   Genes: WP_042389760.1 or WP_042391631.1

96. B-galactosidase (LACZpp), EC 3.2.1.23
   H2O + Lactose → D-Galactose + D-Glucose  (periplasm)
   Genes: WP_042389760.1

97. Lyxose isomerase (LYXI), EC 5.3.1.-
   L-Lyxose → L-Xylulose  (cytosol)
   Genes: WP_042394533.1

98. L-xylulokinase (XYLK2), EC 2.7.1.53
   ATP + L-Xylulose → ADP + H+ + L-Xylulose 5-phosphate  (cytosol)
   Genes: WP_042390408.1

99. Malate decarboxylating oxidoreductase (decarboxylating) (MALDDH), EC 1.1.1.83
   D-Malate + NAD+ → CO2 + NADH + Pyruvate  (cytosol)

100. 2-O-alpha-mannosyl-6-phosphate-D-glycerate hydrolase (MANPGH), EC 3.2.1.170
   H2O + 2(alpha-D-Mannosyl-6-phosphate)-D-glycerate → (R)-Glycerate + D-Mannose 6-phosphate  (cytosol)

101. Mannose 6-phosphate phosphatase (MN6PP)
   H2O + D-Mannose 6-phosphate → D-Mannose + Phosphate  (cytosol)
   Genes: WP_042395451.1

102. Hexokinase (D-mannose:ATP) (HEX4), EC 2.7.1.7
   ATP + D-Mannose → ADP + H+ + D-Mannose 6-phosphate  (cytosol)

103. Phosphomannomutase (PMANM), EC 5.4.2.8
   D-Mannose 1-phosphate ⇌ D-Mannose 6-phosphate  (cytosol)
   Genes: WP_042389858.1

104. D-mannonate hydrolyase (MNNH), EC 4.2.1.8
   D-Mannonate → 2-Dehydro-3-deoxy-D-gluconate + H2O  (cytosol)
   Genes: WP_042389685.1

105. 2-Oxobutanoate formate lyase (OBTFL), EC 2.3.1.54
   2-Oxobutanoate + CoA → Formate + Propanoyl-CoA  (cytosol)
   Genes: (WP_042392413.1 and WP_042392415.1) or (WP_042392413.1 and WP_042392415.1 and grcA [WP_042395490_1])

106. Phosphoglycolate phosphatase (PGLYCP), EC 3.1.3.18
   2-Phosphoglycolate + H2O → Glycolate + Phosphate  (cytosol)
   Genes: WP_042393103.1 or WP_042394842.1

107. Propanal:ferredoxin oxidoreductase (PPAAFDOR)
   H2O + Propanal + Ferredoxin (oxidized form 4:2) → 3 H+ + Propionate (n-C3:0) + Ferredoxin (reduced form 4:2)  (cytosol)

108. Phosphopentomutase (PPM), EC 5.4.2, 5.4.2.2, 5.4.2.7
   Alpha-D-Ribose 1-phosphate ⇌ Alpha-D-Ribose 5-phosphate  (cytosol)
   Genes: WP_042388236.1

109. Ribose 5-phosphate phosphatase (R5PP)
   H2O + Alpha-D-Ribose 5-phosphate → Phosphate + D-Ribose  (cytosol)
   Genes: WP_042395451.1

110. Ribokinase (RBK), EC 2.7.1.15
   ATP + D-Ribose → ADP + H+ + Alpha-D-Ribose 5-phosphate  (cytosol)
   Genes: WP_042393551.1

111. Phosphopentomutase 2 (deoxyribose) (PPM2), EC 5.4.2.7
   2-Deoxy-D-ribose 1-phosphate ⇌ 2-Deoxy-D-ribose 5-phosphate  (cytosol)
   Genes: WP_042388236.1

112. Deoxyribose-phosphate aldolase (DRPA), EC 4.1.2.4
   2-Deoxy-D-ribose 5-phosphate → Acetaldehyde + Glyceraldehyde 3-phosphate  (cytosol)
   Genes: WP_042388240.1

113. Aldehyde dehydrogenase (acetaldehyde, NAD) (ALDD2x), EC 1.2.1.5
   Acetaldehyde + H2O + NAD+ → Acetate + 2 H+ + NADH  (cytosol)
   Genes: WP_042393954.1

114. Aldehyde dehydrogenase (acetaldehyde, NADP) (ALDD2y), EC 1.2.1.5
   Acetaldehyde + H2O + NADP+ → Acetate + 2 H+ + NADPH  (cytosol)
   Genes: WP_042393954.1

115. Ribose 5-phosphate phosphatase (R5PPpp)
   H2O + Alpha-D-Ribose 5-phosphate → Phosphate + D-Ribose  (periplasm)
   Genes: WP_042388960.1

116. L-rhamnose isomerase (RMI), EC 5.3.1.14
   L-Rhamnose ⇌ L-Rhamnulose  (cytosol)
   Genes: WP_042394533.1

117. Rhamnulokinase (RMK), EC 2.7.1.5
   ATP + L-Rhamnulose → ADP + H+ + L-Rhamnulose 1-phosphate  (cytosol)
   Genes: WP_042394536.1

118. Sucrose hydrolyzing enzyme (SUCR), EC 3.2.1.48
   H2O + Sucrose → D-Fructose + D-Glucose  (cytosol)
   Genes: WP_042390861.1

119. D Tagatose 1 phosphate kinase (TAG1PK)
   ATP + D-Tagatose-1-phosphate → ADP + H+ + D-Tagatose 1,6-biphosphate  (cytosol)
   Genes: WP_042394832.1

120. Taurine dioxygenase (TAUDO), EC 1.14.11.17
   2-Oxoglutarate + O2 + Taurine → Aminoacetaldehyde + CO2 + H+ + Sulfite + Succinate  (cytosol)

121. Alpha,alpha-trehalase (periplasm) (TREHpp), EC 3.2.1.28
   H2O + Trehalose → 2 D-Glucose  (periplasm)
   Genes: WP_072015226.1

122. UDP-N-acetyl-D-galactosamine pyrophosphohydrolase (periplasm) (UACGALPpp), EC 3.6.1.45
   H2O + UDP-N-acetyl-D-galactosamine → N-Acetyl-D-galactosamine 1-phosphate + 2 H+ + UMP  (periplasm)
   Genes: WP_042391685.1

123. N-acetyl-D-galactosamine 1-phosphatase (periplasm) (ACGAL1PPpp), EC 3.1.3.10
   N-Acetyl-D-galactosamine 1-phosphate + H2O → N-Acetyl-D-galactosamine + Phosphate  (periplasm)

124. UDP-N-acetyl-D-glucosamine pyrophosphohydrolase (periplasm) (UACGAMPpp), EC 3.6.1.45
   H2O + UDP-N-acetyl-D-glucosamine → N-Acetyl-D-glucosamine 1-phosphate + 2 H+ + UMP  (periplasm)
   Genes: WP_042391685.1

125. UDPgalactose pyrophosphohydrolase (UDPGALPpp), EC 3.6.1.45
   H2O + UDPgalactose → Alpha-D-Galactose 1-phosphate + 2 H+ + UMP  (periplasm)
   Genes: WP_042391685.1

126. D-galactose 1-phosphatase (GAL1PPpp), EC 3.1.3.94
   Alpha-D-Galactose 1-phosphate + H2O → D-Galactose + Phosphate  (periplasm)
   Genes: WP_042390138.1

127. UDPglucose pyrophosphohydrolase (UDPGPpp), EC 3.6.1.9
   H2O + UDPglucose → D-Glucose 1-phosphate + 2 H+ + UMP  (periplasm)
   Genes: WP_042391685.1

128. UDP-D-glucuronate pyrophosphohydrolase (periplasm) (UGLCURPpp)
   H2O + UDP-D-glucuronate → D-Glucuronate 1-phosphate + 2 H+ + UMP  (periplasm)
   Genes: WP_042391685.1

129. Xylose isomerase (XYLI1), EC 5.3.1.5
   D-Xylose ⇌ D-Xylulose  (cytosol)
   Genes: WP_072015289.1

130. Xylulokinase (XYLK), EC 2.7.1.17
   ATP + D-Xylulose → ADP + H+ + D-Xylulose 5-phosphate  (cytosol)
   Genes: WP_042390408.1 or WP_042393982.1